PSD2: predicted functional interactions
Reactome functional interaction network. Organism: Homo sapiens.

- PSD2 has a predicted functional interaction (classifier score) with PSD (0.89).